Organism: Novosphingobium aerophilum. Proteins placed by automatic annotation (unreviewed entries).

Sub-pathway: protein N(6)-(lipoyl)lysine from octanoyl-[acyl-carrier-protein]
Step 1 of 2: lipoyl(octanoyl) transferase (EC 2.3.1.181). Genes: lipB (H7F49_09110, A0A7X1KC19)
  octanoyl-[ACP] + L-lysyl-[protein] = N(6)-octanoyl-L-lysyl-[protein] + holo-[ACP] + H(+) [RHEA:17665]
Step 2 of 2: lipoyl synthase (EC 2.8.1.8). Genes: lipA (H7F49_03570, A0A7X1F5J4)
  [[Fe-S] cluster scaffold protein carrying a second [4Fe-4S](2+) cluster] + N(6)-octanoyl-L-lysyl-[protein] + 2 oxidized [2Fe-2S]-[ferredoxin] + 2 S-adenosyl-L-methionine + 4 H(+) = [[Fe-S] cluster scaffold protein] + N(6)-[(R)-dihydrolipoyl]-L-lysyl-[protein] + 4 Fe(3+) + 2 hydrogen sulfide + 2 5'-deoxyadenosine + 2 L-methionine + 2 reduced [2Fe-2S]-[ferredoxin] [RHEA:16585]

Pathway: protein lipoylation via endogenous pathway (protein modification) in Novosphingobium aerophilum.
